(R)-pantothenate biosynthesis in Methylotenera mobilis JLW8

Class: Cofactor biosynthesis. Proteins placed by automatic annotation (unreviewed entries).

Sub-pathway: (R)-pantoate from 3-methyl-2-oxobutanoate
Step 1 of 2: 3-methyl-2-oxobutanoate hydroxymethyltransferase (EC 2.1.2.11). Genes: panB (Mmol_1886, C6WXZ0)
  (6R)-5,10-methylene-5,6,7,8-tetrahydrofolate + 3-methyl-2-oxobutanoate + H2O = 2-dehydropantoate + (6S)-5,6,7,8-tetrahydrofolate [RHEA:11824]
Step 2 of 2: 2-dehydropantoate 2-reductase (EC 1.1.1.169). Genes: Mmol_0062 (C6WY77)
  (R)-pantoate + NADP(+) = 2-dehydropantoate + NADPH + H(+) [RHEA:16233]

Sub-pathway: beta-alanine from L-aspartate
Step 1 of 1: aspartate 1-decarboxylase (EC 4.1.1.11). Genes: panD (Mmol_1888, C6WXZ2)
  L-aspartate + H(+) = beta-alanine + CO2 [RHEA:19497]

Sub-pathway: (R)-pantothenate from (R)-pantoate and beta-alanine
Step 1 of 1: pantoate--beta-alanine ligase (AMP-forming) (EC 6.3.2.1). Genes: panC (Mmol_1887, C6WXZ1)
  (R)-pantoate + beta-alanine + ATP = (R)-pantothenate + AMP + diphosphate + H(+) [RHEA:10912]
